L-arginine biosynthesis in Brunnivagina elsteri CCALA 953

Class: Amino-acid biosynthesis. Proteins placed by automatic annotation (unreviewed entries).

Sub-pathway: N(2)-acetyl-L-ornithine from L-glutamate
Step 1 of 4: amino-acid N-acetyltransferase (EC 2.3.1.1); glutamate N-acetyltransferase (EC 2.3.1.35). Genes: argJ (CK510_24045, A0A2A2TCU9)
  L-glutamate + acetyl-CoA = N-acetyl-L-glutamate + CoA + H(+) [RHEA:24292]
  N(2)-acetyl-L-ornithine + L-glutamate = N-acetyl-L-glutamate + L-ornithine [RHEA:15349]
Step 2 of 4: acetylglutamate kinase (EC 2.7.2.8). Genes: argB (CK510_13595, A0A2A2TIE0)
  N-acetyl-L-glutamate + ATP = N-acetyl-L-glutamyl 5-phosphate + ADP [RHEA:14629]
Step 3 of 4: N-acetyl-gamma-glutamyl-phosphate reductase (EC 1.2.1.38). Genes: argC (CK510_06925, A0A2A2TMD2)
  N-acetyl-L-glutamate 5-semialdehyde + phosphate + NADP(+) = N-acetyl-L-glutamyl 5-phosphate + NADPH + H(+) [RHEA:21588]
Step 4 of 4: acetylornithine transaminase (EC 2.6.1.11). Genes: argD (CK510_18525, A0A2A2TGN9)
  N(2)-acetyl-L-ornithine + 2-oxoglutarate = N-acetyl-L-glutamate 5-semialdehyde + L-glutamate [RHEA:18049]

Sub-pathway: carbamoyl phosphate from bicarbonate
Step 1 of 1: carbamoyl-phosphate synthase (glutamine-hydrolyzing) (EC 6.3.5.5); carbamoyl-phosphate synthase (ammonia) (EC 6.3.4.16). Genes: carB (CK510_15660, A0A2A2THA3)
  hydrogencarbonate + L-glutamine + 2 ATP + H2O = carbamoyl phosphate + L-glutamate + 2 ADP + phosphate + 2 H(+) [RHEA:18633]
  hydrogencarbonate + NH4(+) + 2 ATP = carbamoyl phosphate + 2 ADP + phosphate + 2 H(+) [RHEA:18029]

Sub-pathway: L-arginine from L-ornithine and carbamoyl phosphate
Step 2 of 3: argininosuccinate synthase (EC 6.3.4.5). Genes: argG (CK510_20895, A0A2A2TEM7)
  L-citrulline + L-aspartate + ATP = 2-(N(omega)-L-arginino)succinate + AMP + diphosphate + H(+) [RHEA:10932]
Step 3 of 3: argininosuccinate lyase (EC 4.3.2.1). Genes: argH (CK510_25650, A0A2A2TCA2)
  2-(N(omega)-L-arginino)succinate = fumarate + L-arginine [RHEA:24020]
